L-arginine biosynthesis in Aerosticca soli

Class: Amino-acid biosynthesis. Proteins placed by automatic annotation (unreviewed entries).

Sub-pathway: N(2)-acetyl-L-ornithine from L-glutamate
Step 2 of 4: acetylglutamate kinase (EC 2.7.2.8). Genes: ALSL_1200 (A0A2Z6E5X1)
  N-acetyl-L-glutamate + ATP = N-acetyl-L-glutamyl 5-phosphate + ADP [RHEA:14629]
Step 3 of 4: N-acetyl-gamma-glutamyl-phosphate reductase (EC 1.2.1.38). Genes: argC (ALSL_1202, A0A2Z6E542)
  N-acetyl-L-glutamate 5-semialdehyde + phosphate + NADP(+) = N-acetyl-L-glutamyl 5-phosphate + NADPH + H(+) [RHEA:21588]
Step 4 of 4: acetylornithine transaminase (EC 2.6.1.11). Genes: argD (ALSL_2099, A0A2Z6E6D7)
  N(2)-acetyl-L-ornithine + 2-oxoglutarate = N-acetyl-L-glutamate 5-semialdehyde + L-glutamate [RHEA:18049]

Sub-pathway: carbamoyl phosphate from bicarbonate
Step 1 of 1: carbamoyl-phosphate synthase (glutamine-hydrolyzing) (EC 6.3.5.5). Genes: carA (ALSL_1147, A0A2Z6E5R5)
  hydrogencarbonate + L-glutamine + 2 ATP + H2O = carbamoyl phosphate + L-glutamate + 2 ADP + phosphate + 2 H(+) [RHEA:18633]
  L-glutamine + H2O = L-glutamate + NH4(+) [RHEA:15889]
Step 1 of 1: carbamoyl-phosphate synthase (glutamine-hydrolyzing) (EC 6.3.5.5); carbamoyl-phosphate synthase (ammonia) (EC 6.3.4.16). Genes: carB (ALSL_1148, A0A2Z6E410)
  hydrogencarbonate + L-glutamine + 2 ATP + H2O = carbamoyl phosphate + L-glutamate + 2 ADP + phosphate + 2 H(+) [RHEA:18633]
  hydrogencarbonate + NH4(+) + 2 ATP = carbamoyl phosphate + 2 ADP + phosphate + 2 H(+) [RHEA:18029]

Sub-pathway: L-arginine from L-ornithine and carbamoyl phosphate
Step 3 of 3: argininosuccinate lyase (EC 4.3.2.1). Genes: argH (ALSL_1203, A0A2Z6E4M9)
  2-(N(omega)-L-arginino)succinate = fumarate + L-arginine [RHEA:24020]

Not placed at a step:
Member: N-acetylornithine carbamoyltransferase (EC 2.1.3.9). Genes: argF' (ALSL_1196, A0A2Z6E432)
  N(2)-acetyl-L-ornithine + carbamoyl phosphate = N(2)-acetyl-L-citrulline + phosphate + H(+) [RHEA:18609]
Member. Genes: argE' (ALSL_1199, A0A2Z6E5Q8)
  N(2)-acetyl-L-citrulline + H2O = L-citrulline + acetate [RHEA:61092]
Other members. Genes: ALSL_1198 (A0A2Z6E4H7)
